Organism: Gymnodraco acuticeps. Proteins placed by automatic annotation (unreviewed entries).

Sub-pathway: L-glutamate from L-proline
Step 2 of 2: L-glutamate gamma-semialdehyde dehydrogenase (EC 1.2.1.88). Genes: aldh4a1 (A0A6P8VPL2)
  L-glutamate 5-semialdehyde + NAD(+) + H2O = L-glutamate + NADH + 2 H(+) [RHEA:30235]

Pathway: L-proline degradation into L-glutamate (amino-acid degradation) in Gymnodraco acuticeps.
